One subsystem of AGORA2 Bacteroides uniformis ERR2230119, a genome-scale metabolic model of Bacteroides uniformis ERR2230119, version 2.01: 48 reactions and 31 genes.

reaction | equation | compartment | EC | gene rule | PMID
2,3-Cyclic UMP 3-nucleotidohydrolase | 2,3-cyclic UMP(1-) + H2O => 3-UMP(2-) + H+ | cytosol | 3.1.4.16 | ERR2230119.contigs.RAST.CDS.3293 | -
2,3-Cyclic CMP 3-nucleotidohydrolase | 2,3-Cyclic CMP + H2O => 3-cmp + H+ | cytosol | 3.1.4.16 | ERR2230119.contigs.RAST.CDS.3293 | -
2,3-Cyclic AMP 3-nucleotidohydrolase | 2,3-Cyclic AMP + H2O => 3-AMP(2-) + H+ | cytosol | 3.1.4.16 | ERR2230119.contigs.RAST.CDS.3293 | -
2,3-Cyclic GMP 3-nucleotidohydrolase | 2,3-Cyclic GMP + H2O => 3-GMP + H+ | cytosol | 3.1.4.16 | ERR2230119.contigs.RAST.CDS.3293 | -
Adenylate Kinase | AMP + ATP <=> 2 ADP | cytosol | 2.7.4.3 | ERR2230119.contigs.RAST.CDS.3679 | -
Adenylate Cyclase | ATP => 3,5-cyclic AMP(1-) + Diphosphate | cytosol | 4.6.1.1 | ERR2230119.contigs.RAST.CDS.4171 or ERR2230119.contigs.RAST.CDS.4171 | -
ADPribose Diphosphatase | ADPribose + H2O => AMP + 2 H+ + alpha-D-Ribose 5-phosphate | cytosol | 3.6.1.13 | ERR2230119.contigs.RAST.CDS.2736 | -
Adenylosuccinate Synthase | L-aspartate + GTP + IMP => N6-(1,2-Dicarboxyethyl)-AMP + GDP + 2 H+ + phosphate | cytosol | 6.3.4.4 | ERR2230119.contigs.RAST.CDS.1344 | -
AMP nucleosidase | AMP + H2O => Adenine + alpha-D-Ribose 5-phosphate | cytosol | 3.2.2.4 | ERR2230119.contigs.RAST.CDS.2092 | -
Purine-Nucleoside Phosphorylase (Adenosine) | Adenosine + phosphate <=> Adenine + alpha-D-Ribose 1-phosphate | cytosol | 2.4.2.1 | ERR2230119.contigs.RAST.CDS.22 or ERR2230119.contigs.RAST.CDS.1682 | -
Purine-Nucleoside Phosphorylase (Xanthosine) | phosphate + xanthosine <=> alpha-D-Ribose 1-phosphate + Xanthine | cytosol | 2.4.2.-, 2.4.2.1 | ERR2230119.contigs.RAST.CDS.1682 or ERR2230119.contigs.RAST.CDS.22 | -
3, 5-Bisphosphate Nucleotidase | H2O + adenosine 3,5-bismonophosphate(4-) => AMP + phosphate | cytosol | 3.1.3.7, 3.1.3.97 | ERR2230119.contigs.RAST.CDS.1368 | -
ATPcytidine 5-Phosphotransferase | ATP + Cytidine => ADP + CMP + H+ | cytosol | 2.7.1.213, 2.7.1.48 | ERR2230119.contigs.RAST.CDS.4048 or ERR2230119.contigs.RAST.CDS.2411 | -
cytidine kinase (GTP) | Cytidine + GTP => CMP + GDP + H+ | cytosol | 2.7.1.213, 2.7.1.48 | ERR2230119.contigs.RAST.CDS.4048 or ERR2230119.contigs.RAST.CDS.2411 | -
ITPcytidine 5-phosphotransferase | Cytidine + ITP(3-) => CMP + H+ + IDP(3-) | cytosol | 2.7.4.14 | ERR2230119.contigs.RAST.CDS.2711 or ERR2230119.contigs.RAST.CDS.2743 | -
Cytidylate Kinase (CMP) | ATP + CMP <=> ADP + CDP | cytosol | 2.7.4.14, 2.7.4.25 | ERR2230119.contigs.RAST.CDS.2711 or ERR2230119.contigs.RAST.CDS.2743 | -
Cytidylate Kinase (dCMP) | ATP + dCMP <=> ADP + dCDP | cytosol | 2.7.4.13, 2.7.4.14, 2.7.4.25 | ERR2230119.contigs.RAST.CDS.2711 or ERR2230119.contigs.RAST.CDS.2743 | -
Deoxyguanylate Kinase (dGMP:ATP) | ATP + dGMP <=> ADP + dGDP | cytosol | 2.7.4.12, 2.7.4.13, 2.7.4.8 | ERR2230119.contigs.RAST.CDS.2559 or ERR2230119.contigs.RAST.CDS.1511 | -
Deoxyuridine Kinase (ATP:Deoxyuridine) | ATP + Deoxyuridine => ADP + dUMP + H+ | cytosol | 2.7.1.145, 2.7.1.21 | ERR2230119.contigs.RAST.CDS.2293 | -
Thymidylate Synthase | dUMP + 5,10-Methylenetetrahydrofolate => 7,8-Dihydrofolate + dTMP | cytosol | 2.1.1.45 | ERR2230119.contigs.RAST.CDS.175 or ERR2230119.contigs.RAST.CDS.2697 | -
DTMP Kinase | ATP + dTMP => ADP + dTDP | cytosol | 2.7.4.12, 2.7.4.13, 2.7.4.9 | - | -
Nucleoside-Diphosphate Kinase (ATP:dTDP) | ATP + dTDP <=> ADP + dTTP | cytosol | 2.7.4.6 | - | -
Deoxyuridine Phosphorylase | Deoxyuridine + phosphate <=> 2-Deoxy-D-ribose 1-phosphate + uracil | cytosol | 2.4.2.1, 2.4.2.2, 2.4.2.3, 2.4.2.4 | ERR2230119.contigs.RAST.CDS.22 or ERR2230119.contigs.RAST.CDS.1682 | -
IMP Dehydrogenase | H2O + IMP + NAD+ => H+ + NADH + Xanthosine 5-phosphate | cytosol | 1.1.1.205 | ERR2230119.contigs.RAST.CDS.2782 | -
GMP Synthase | ATP + L-glutamine + H2O + Xanthosine 5-phosphate => AMP + L-glutamate + GMP + 2 H+ + Diphosphate | cytosol | 6.3.5.2 | ERR2230119.contigs.RAST.CDS.3751 or ERR2230119.contigs.RAST.CDS.2615 or ERR2230119.contigs.RAST.CDS.3752 | -
Guanylate Kinase (GMP:ATP) | ATP + GMP <=> ADP + GDP | cytosol | 2.7.4.8 | ERR2230119.contigs.RAST.CDS.2559 or ERR2230119.contigs.RAST.CDS.1511 | -
guanylate kinase (GMPdATP) | dATP + GMP <=> dADP + GDP | cytosol | 2.7.4.8 | ERR2230119.contigs.RAST.CDS.1511 or ERR2230119.contigs.RAST.CDS.2559 | -
ATP:AMP Phosphotransferase Ec:2.7.4.11 | ATP + dAMP(2-) <=> ADP + dADP | cytosol | 2.7.4.11 | ERR2230119.contigs.RAST.CDS.3679 | -
5-Nucleotidase (GMP) | GMP + H2O => Guanosine + phosphate | cytosol | 3.1.3.5 | ERR2230119.contigs.RAST.CDS.4306 or ERR2230119.contigs.RAST.CDS.3293 or ERR2230119.contigs.RAST.CDS.4307 | -
5-Nucleotidase (XMP) | H2O + Xanthosine 5-phosphate => phosphate + xanthosine | cytosol | 3.1.3.5 | ERR2230119.contigs.RAST.CDS.4306 or ERR2230119.contigs.RAST.CDS.3293 or ERR2230119.contigs.RAST.CDS.4307 | -
Nucleoside-Diphosphate Kinase (ATP:GDP) | ATP + GDP <=> ADP + GTP | cytosol | 2.7.4.6 | - | -
Nucleoside-Diphosphate Kinase (ATP:UDP) | ATP + UDP <=> ADP + UTP | cytosol | 2.7.4.6 | - | -
CTP Synthase (NH3) | ATP + Ammonium + UTP => ADP + CTP + 2 H+ + phosphate | cytosol | 6.3.4.2 | ERR2230119.contigs.RAST.CDS.1921 | -
ribonucleoside-triphosphate reductase (CTP) | CTP + Reduced thioredoxin => dCTP + H2O + Oxidized thioredoxin | cytosol | 1.17.4.2 | ERR2230119.contigs.RAST.CDS.834 | -
UTPcytidine 5-phosphotransferase | Cytidine + UTP => CMP + H+ + UDP | cytosol | 2.7.1.48 | ERR2230119.contigs.RAST.CDS.2411 or ERR2230119.contigs.RAST.CDS.4048 | -
ribonucleoside-triphosphate reductase (UTP) | Reduced thioredoxin + UTP => dUTP + H2O + Oxidized thioredoxin | cytosol | 1.17.4.2 | ERR2230119.contigs.RAST.CDS.834 | -
5-Nucleotidase (dAMP) | dAMP(2-) + H2O => 2-deoxyadenosine + phosphate | cytosol | 3.1.3.5, 3.1.3.89 | ERR2230119.contigs.RAST.CDS.4307 or ERR2230119.contigs.RAST.CDS.4306 or ERR2230119.contigs.RAST.CDS.3293 | -
5-Nucleotidase (AMP) | AMP + H2O => Adenosine + phosphate | cytosol | 3.1.3.5 | ERR2230119.contigs.RAST.CDS.4307 or ERR2230119.contigs.RAST.CDS.4306 or ERR2230119.contigs.RAST.CDS.3293 | -
5-Nucleotidase (dGMP) | dGMP + H2O => Deoxyguanosine + phosphate | cytosol | 3.1.3.5, 3.1.3.89 | ERR2230119.contigs.RAST.CDS.4306 or ERR2230119.contigs.RAST.CDS.3293 or ERR2230119.contigs.RAST.CDS.4307 | -
guanosine-3,5-bis(diphosphate) 3-diphosphatase | H2O + Guanosine 3,5-bis(diphosphate) => GDP + Diphosphate | cytosol | 3.1.7.2 | ERR2230119.contigs.RAST.CDS.989 | -
ribonucleoside-triphosphate reductase (ATP) | ATP + Reduced thioredoxin => dATP + H2O + Oxidized thioredoxin | cytosol | 1.17.4.2 | ERR2230119.contigs.RAST.CDS.834 | -
ribonucleoside-triphosphate reductase (GTP) | GTP + Reduced thioredoxin => dGTP + H2O + Oxidized thioredoxin | cytosol | 1.17.4.2 | ERR2230119.contigs.RAST.CDS.834 | -
Nucleoside triphosphate tripolyhydrolase | dGTP + H2O => Deoxyguanosine + triphosphate(5-) | cytosol | 3.1.5.1 | ERR2230119.contigs.RAST.CDS.4119 | -
adenylate kinase (Inorganic triphosphate) | AMP + triphosphate(5-) <=> ADP + Diphosphate | cytosol | 2.7.4.3 | ERR2230119.contigs.RAST.CDS.3679 | -
Sulfate Adenylyltransferase | ATP + H+ + sulfate => 5-adenylyl sulfate(2-) + Diphosphate | cytosol | 2.7.7.4 | ERR2230119.contigs.RAST.CDS.1365 or ERR2230119.contigs.RAST.CDS.1363 | -
Adenylyl-Sulfate Kinase | 5-adenylyl sulfate(2-) + ATP => ADP + H+ + Phosphoadenosine phosphosulfate | cytosol | 2.7.1.25 | ERR2230119.contigs.RAST.CDS.1366 | -
Thymidine Kinase (ATP:Thymidine) | ATP + Thymidine => ADP + dTMP + H+ | cytosol | 2.7.1.145, 2.7.1.21 | ERR2230119.contigs.RAST.CDS.2293 | -
uridylate kinase (UMP) | ATP + UMP => ADP + UDP | cytosol | 2.7.4.22 | - | -

Subsystem: Nucleotide interconversion